# Thiamine metabolism - Mycobacterium vicinigordonae
KEGG pathway mgor00730
Organism: Mycobacterium vicinigordonae (Prokaryotes > Bacteria > Actinomycetota > Mycobacterium)
The steps and any description are KEGG's general ones. This genome's genes are matched to them by orthology.
Class: Metabolism > Metabolism of cofactors and vitamins

[Thiamine biosynthesis, prokaryotes, AIR (+ DXP/glycine) => TMP/TPP (module M00895, partly present)]
(1) Sulfur-carrier protein => Adenylyl-[sulfur-carrier protein]. Reaction R07459. No gene is listed for this step.
(2) Adenylyl-[sulfur-carrier protein] => Thiocarboxy-[sulfur-carrier protein]. Reaction R07461. No gene is listed for this step.
(3) New starting compound: Glycine => Iminoglycine. Glycine + Oxygen <=> Iminoglycine + Hydrogen peroxide (R07463, EC 1.4.3.19). Catalysed by glycine oxidase: thiO (H0P51_03710).
(4) 1-Deoxy-D-xylulose 5-phosphate + Iminoglycine + Thiocarboxy-[sulfur-carrier protein] => 2-[(2R,5Z)-2-Carboxy-4-methylthiazol-5(2H)-ylidene]ethyl phosphate. 1-Deoxy-D-xylulose 5-phosphate + Iminoglycine + Thiocarboxy-[sulfur-carrier protein] <=> 2-[(2R,5Z)-2-Carboxy-4-methylthiazol-5(2H)-ylidene]ethyl phosphate + Sulfur-carrier protein + 2 H2O (R10247, EC 2.8.1.10). Catalysed by thiazole synthase: H0P51_03720.
(5) 2-[(2R,5Z)-2-Carboxy-4-methylthiazol-5(2H)-ylidene]ethyl phosphate => 2-(2-Carboxy-4-methylthiazol-5-yl)ethyl phosphate. Reaction R09977. No gene is listed for this step.
(6) New starting compound: Aminoimidazole ribotide => 4-Amino-2-methyl-5-(phosphooxymethyl)pyrimidine. Aminoimidazole ribotide + S-Adenosyl-L-methionine <=> 4-Amino-2-methyl-5-(phosphooxymethyl)pyrimidine + 5'-Deoxyadenosine + L-Methionine + Formate + CO (R03472, EC 4.1.99.17). Catalysed by phosphomethylpyrimidine synthase: thiC (H0P51_03780).
(7) 4-Amino-2-methyl-5-(phosphooxymethyl)pyrimidine => 4-Amino-5-hydroxymethyl-2-methylpyrimidine diphosphate. ATP + 4-Amino-2-methyl-5-(phosphooxymethyl)pyrimidine <=> ADP + 4-Amino-5-hydroxymethyl-2-methylpyrimidine diphosphate (R04509, EC 2.7.4.7). Catalysed by hydroxymethylpyrimidine/phosphomethylpyrimidine kinase: thiD (H0P51_03775).
(8) 4-Amino-5-hydroxymethyl-2-methylpyrimidine diphosphate + 2-(2-Carboxy-4-methylthiazol-5-yl)ethyl phosphate => Thiamin monophosphate. 4-Amino-5-hydroxymethyl-2-methylpyrimidine diphosphate + 2-(2-Carboxy-4-methylthiazol-5-yl)ethyl phosphate <=> Thiamin monophosphate + Diphosphate + CO2 (R10712, EC 2.5.1.3). Catalysed by thiamine-phosphate pyrophosphorylase: H0P51_03705.
(9) Thiamin monophosphate => Thiamin diphosphate. ATP + Thiamin monophosphate <=> ADP + Thiamin diphosphate (R00617, EC 2.7.4.16). Catalysed by thiamine-monophosphate kinase: H0P51_09515.

[Thiamine salvage pathway, HMP/HET => TMP (module M00899, partly present)]
(1) 5-(2-Hydroxyethyl)-4-methylthiazole => 4-Methyl-5-(2-phosphooxyethyl)thiazole. Reaction R04448. No gene is listed for this step.
(2) New starting compound: 4-Amino-5-hydroxymethyl-2-methylpyrimidine => 4-Amino-2-methyl-5-(phosphooxymethyl)pyrimidine. ATP + 4-Amino-5-hydroxymethyl-2-methylpyrimidine <=> ADP + 4-Amino-2-methyl-5-(phosphooxymethyl)pyrimidine (R03471, EC 2.7.1.49). Catalysed by hydroxymethylpyrimidine/phosphomethylpyrimidine kinase: thiD.
(3) 4-Amino-2-methyl-5-(phosphooxymethyl)pyrimidine => 4-Amino-5-hydroxymethyl-2-methylpyrimidine diphosphate. Reaction R04509 (thiD), as in step 7 of module M00895.
(4) 4-Amino-5-hydroxymethyl-2-methylpyrimidine diphosphate + 4-Methyl-5-(2-phosphooxyethyl)thiazole => Thiamin monophosphate. 4-Amino-5-hydroxymethyl-2-methylpyrimidine diphosphate + 4-Methyl-5-(2-phosphooxyethyl)thiazole <=> Diphosphate + Thiamin monophosphate (R03223, EC 2.5.1.3). Catalysed by thiamine-phosphate pyrophosphorylase: H0P51_03705.

[Further reactions]
  Thiamin monophosphate => Thiamine. Thiamin monophosphate + H2O <=> Thiamine + Orthophosphate (R02135, EC 3.1.3.100). Catalysed by ribosome biogenesis GTPase / thiamine phosphate phosphatase: rsgA (H0P51_06525).
  Thiamin diphosphate => Thiamin monophosphate. Thiamin diphosphate + H2O <=> Thiamin monophosphate + Orthophosphate (R00615, EC 3.6.1.-). Catalysed by ribosome biogenesis GTPase / thiamine phosphate phosphatase: rsgA.
  Thiamin diphosphate => Thiamin triphosphate. Thiamin diphosphate + ADP <=> Thiamin triphosphate + AMP (R11319, EC 2.7.4.3). Catalysed by adenylate kinase: H0P51_05345.
  D-Glyceraldehyde 3-phosphate + Pyruvate => 1-Deoxy-D-xylulose 5-phosphate. Pyruvate + D-Glyceraldehyde 3-phosphate <=> 1-Deoxy-D-xylulose 5-phosphate + CO2 (R05636, EC 2.2.1.7). Catalysed by 1-deoxy-D-xylulose-5-phosphate synthase: H0P51_11165, H0P51_23195.
  [Enzyme]-cysteine + L-Cysteine => [Enzyme]-S-sulfanylcysteine. [Enzyme]-cysteine + L-Cysteine <=> [Enzyme]-S-sulfanylcysteine + L-Alanine (R07460, EC 2.8.1.7). Catalysed by cysteine desulfurase: H0P51_09255.
